One subsystem of EMBL GEMs Caldanaerobius fijiensis DSM 17918, a genome-scale metabolic model of Caldanaerobius fijiensis DSM 17918: 9 reactions and 10 genes.
The model file names no subsystems; reactions are grouped by the subsystem or pathway that their identifiers have in BiGG, VMH, KEGG or MetaCyc, so a group may be only a fragment of its pathway.

1. Acetate kinase, EC 2.7.2.15
   Acetate + ATP ⇌ Acetyl phosphate + ADP  (cytosol)
   Genes: WP_073343484.1

2. Phosphotransacetylase, EC 2.3.1.8
   Acetyl-CoA + Phosphate ⇌ Acetyl phosphate + Coenzyme A  (cytosol)
   Genes: WP_073343481.1

3. Alcohol dehydrogenase (ethanol), EC 1.1.1.71
   Ethanol + Nicotinamide adenine dinucleotide ⇌ Acetaldehyde + H+ + Nicotinamide adenine dinucleotide - reduced  (cytosol)
   Genes: WP_073341916.1

4. Acetaldehyde dehydrogenase (acetylating), EC 1.2.1.10
   Acetaldehyde + Coenzyme A + Nicotinamide adenine dinucleotide ⇌ Acetyl-CoA + H+ + Nicotinamide adenine dinucleotide - reduced  (cytosol)
   Genes: WP_073341916.1 or (WP_073343196.1 and WP_073345528.1)

5. Aldose reductase (acetol)
   Acetol + H+ + Nicotinamide adenine dinucleotide phosphate - reduced → (S)-Propane-1,2-diol + Nicotinamide adenine dinucleotide phosphate  (cytosol)

6. D-lactate dehydrogenase, EC 1.1.1.28
   D-Lactate + Nicotinamide adenine dinucleotide ⇌ H+ + Nicotinamide adenine dinucleotide - reduced + Pyruvate  (cytosol)

7. Pyruvate formate lyase, EC 2.3.1.54
   Coenzyme A + Pyruvate → Acetyl-CoA + Formate  (cytosol)
   Genes: WP_073343623.1 or (WP_073343623.1 and WP_073346455.1)

8. Sodium transport out via ABC system, EC 3.6.3.15, 3.6.3.7
   ATP [cytosol] + H2O [cytosol] + Sodium [cytosol] → ADP [cytosol] + H+ [cytosol] + Phosphate [cytosol] + Sodium [extracellular space]
   Genes: WP_073342191.1 and WP_073342194.1

9. Oxaloacetate decarboxylase, EC 4.1.1.3
   H+ + Oxaloacetate → CO2 + Pyruvate  (cytosol)
   Genes: WP_073341462.1

Subsystem: Pyruvate metabolism